Tetrahydrobiopterin biosynthesis in Batrachochytrium dendrobatidis JAM81

Class: Cofactor biosynthesis. Proteins placed by automatic annotation (unreviewed entries).

Sub-pathway: tetrahydrobiopterin from 7,8-dihydroneopterin triphosphate
Step 1 of 3: 6-pyruvoyltetrahydropterin synthase (EC 4.2.3.12). Genes: BATDEDRAFT_28226 (F4PDC7)
  7,8-dihydroneopterin 3'-triphosphate = 6-pyruvoyl-5,6,7,8-tetrahydropterin + triphosphate + H(+) [RHEA:22048]
